Glycerophospholipid metabolism - Mycolicibacterium smegmatis MC2 155
KEGG pathway msg00564
Organism: Mycolicibacterium smegmatis MC2 155 (Prokaryotes > Bacteria > Actinomycetota > Mycolicibacterium)
Projected from a reference pathway through KEGG orthologs, so not all of it need apply to this organism.
Class: Metabolism > Lipid metabolism

Phosphatidylethanolamine (PE) biosynthesis, PA => PS => PE (module M00093, complete in this genome)
Step 1: Phosphatidate => CDP-diacylglycerol. CTP + Phosphatidate <=> Diphosphate + CDP-diacylglycerol (R01799, EC 2.7.7.41). Catalysed by phosphatidate cytidylyltransferase: cdsA (MSMEI_2482).
Step 2: CDP-diacylglycerol => Phosphatidylserine. CDP-diacylglycerol + L-Serine <=> CMP + Phosphatidylserine (R01800, EC 2.7.8.8). Catalysed by CDP-diacylglycerol---serine O-phosphatidyltransferase: pssA (MSMEI_0840).
Step 3: Phosphatidylserine => Phosphatidylethanolamine. Phosphatidylserine <=> Phosphatidylethanolamine + CO2 (R02055, EC 4.1.1.65). Catalysed by phosphatidylserine decarboxylase: psd (MSMEI_0841).

Further reactions
- 1,2-Diacyl-sn-glycerol => Phosphatidate. ATP + 1,2-Diacyl-sn-glycerol <=> ADP + Phosphatidate (R02240, EC 2.7.1.107). Catalysed by diacylglycerol kinase (ATP): MSMEI_4235.
- sn-Glycero-3-phosphocholine => sn-Glycerol 3-phosphate + Choline. sn-Glycero-3-phosphocholine + H2O <=> Choline + sn-Glycerol 3-phosphate (R01030, EC 3.1.4.46). Catalysed by glycerophosphoryl diester phosphodiesterase: glpQ1 (MSMEI_6255).
- sn-Glycerol 3-phosphate <=> Glycerone phosphate. sn-Glycerol 3-phosphate + NAD+ <=> Glycerone phosphate + NADH + H+ (R00842, EC 1.1.1.94). Catalysed by glycerol-3-phosphate dehydrogenase (NAD(P)+): gpsA2 (MSMEI_1108), MSMEI_2333.
- 1-Acyl-sn-glycerol 3-phosphate => Phosphatidate. Phosphatidate + CoA <=> 1-Acyl-sn-glycerol 3-phosphate + Acyl-CoA (R02241, EC 2.3.1.51). Catalysed by 1-acyl-sn-glycerol-3-phosphate acyltransferase: MSMEI_4148.
- sn-Glycerol 3-phosphate <=> Glycerone phosphate. sn-Glycerol 3-phosphate + NADP+ <=> Glycerone phosphate + NADPH + H+ (R00844, EC 1.1.1.94). Catalysed by glycerol-3-phosphate dehydrogenase (NAD(P)+): gpsA2, MSMEI_2333.
- sn-Glycerol 3-phosphate <=> Glycerone phosphate. sn-Glycerol 3-phosphate + FAD <=> Glycerone phosphate + FADH2 (R00848, EC 1.1.5.3). Catalysed by glycerol-3-phosphate dehydrogenase: glpD2 (MSMEI_1696), glpD1 (MSMEI_4232), glpD2 (MSMEI_6578).
- sn-Glycerol 3-phosphate => 1-Acyl-sn-glycerol 3-phosphate. sn-Glycerol 3-phosphate + Acyl-CoA <=> 1-Acyl-sn-glycerol 3-phosphate + CoA (R00851, EC 2.3.1.15). Catalysed by glycerol-3-phosphate O-acyltransferase: MSMEI_4586.
- Ethanolamine <=> Acetaldehyde. Ethanolamine <=> Acetaldehyde + Ammonia (R00749, EC 4.3.1.7). Catalysed by ethanolamine ammonia-lyase large subunit: MSMEI_1515; ethanolamine ammonia-lyase small subunit: MSMEI_1516.
- sn-Glycero-3-phosphoethanolamine => Ethanolamine + sn-Glycerol 3-phosphate. sn-Glycero-3-phosphoethanolamine + H2O <=> Ethanolamine + sn-Glycerol 3-phosphate (R01470, EC 3.1.4.46). Catalysed by glycerophosphoryl diester phosphodiesterase: glpQ1.
- CDP-diacylglycerol => Phosphatidylglycerophosphate. CDP-diacylglycerol + sn-Glycerol 3-phosphate <=> CMP + Phosphatidylglycerophosphate (R01801, EC 2.7.8.5). Catalysed by CDP-diacylglycerol---glycerol-3-phosphate 3-phosphatidyltransferase: pgsA3 (MSMEI_2626).
- CDP-diacylglycerol + Phosphatidylglycerol => Cardiolipin. Phosphatidylglycerol + CDP-diacylglycerol <=> Cardiolipin + CMP (R02030, EC 2.7.8.41). Catalysed by cardiolipin synthase (CMP-forming): pgsA2 (MSMEI_3566).

Modules complete in this genome
- Phosphatidylethanolamine (PE) biosynthesis, PA => PS => PE (M00093)
